Tryptophan metabolism - Mycobacterium simiae
KEGG pathway msim00380
Organism: Mycobacterium simiae (Prokaryotes > Bacteria > Actinomycetota > Mycobacterium)
Genes are placed on KEGG's reference pathway by orthology. The organism may not use every step.
Class: Metabolism > Amino acid metabolism

Reactions
* 3-Hydroxyanthranilate => Cinnavalininate. 2 3-Hydroxyanthranilate + 4 Oxygen <=> Cinnavalininate + 2 Superoxide + 2 Hydrogen peroxide + 2 H+ (R02670, EC 1.11.1.21, 1.11.1.6). Catalysed by catalase: srpA (MSIM_04380), MSIM_23170, katA (MSIM_27440); catalase-peroxidase: katG2 (MSIM_49980).
* Indole-3-acetaldehyde => Indole-3-acetate. Indole-3-acetaldehyde + NAD+ + H2O <=> Indole-3-acetate + NADH + H+ (R02678, EC 1.2.1.3). Catalysed by aldehyde dehydrogenase (NAD+): MSIM_10390, MSIM_20520, MSIM_21740, MSIM_22290, aldA_1 (MSIM_30250), MSIM_35080, aldA_2 (MSIM_35440), MSIM_37920, MSIM_38480, MSIM_40940, MSIM_43510.
* (Indol-3-yl)acetamide => Indole-3-acetate. (Indol-3-yl)acetamide + H2O <=> Indole-3-acetate + Ammonia (R03096, EC 3.5.1.4). Catalysed by amidase: amiC (MSIM_06940), amiB2 (MSIM_39080), amiA2 (MSIM_42810).
* 3-Indoleacetonitrile => Indole-3-acetate. 3-Indoleacetonitrile + 2 H2O <=> Indole-3-acetate + Ammonia (R03093, EC 3.5.5.1). Catalysed by nitrilase: MSIM_20980.
* 3-Indoleacetonitrile => (Indol-3-yl)acetamide. (Indol-3-yl)acetamide <=> 3-Indoleacetonitrile + H2O (R04020, EC 4.2.1.84). Catalysed by nitrile hydratase subunit alpha: nthA (MSIM_46440); nitrile hydratase subunit beta: MSIM_46430.
* 3-Hydroxykynurenamine => 4,8-Dihydroxyquinoline. 3-Hydroxykynurenamine + Oxygen <=> 4,8-Dihydroxyquinoline + Ammonia + Hydrogen peroxide (R04907, EC 1.4.3.4). Catalysed by monoamine oxidase: aofH (MSIM_11190), MSIM_37680.
* 2-Oxoadipate => Glutaryl-CoA. 2-Oxoadipate + CoA + NAD+ <=> Glutaryl-CoA + CO2 + NADH + H+ (R01933, EC 1.2.1.-). Catalysed by dihydrolipoyl dehydrogenase: lpdC (MSIM_17890).
* Glutaryl-CoA => Crotonoyl-CoA. Glutaryl-CoA + Electron-transferring flavoprotein <=> Crotonoyl-CoA + Reduced electron-transferring flavoprotein + CO2 (R02488, EC 1.3.8.6). Catalysed by glutaryl-CoA dehydrogenase: fadE7 (MSIM_18720).
* Crotonoyl-CoA => (S)-3-Hydroxybutanoyl-CoA. (S)-3-Hydroxybutanoyl-CoA <=> Crotonoyl-CoA + H2O (R03026, EC 4.2.1.17). Catalysed by enoyl-CoA hydratase: echA12 (MSIM_02110), echA17 (MSIM_08820), echA8 (MSIM_37060), echA14 (MSIM_41350); 3-hydroxyacyl-CoA dehydrogenase / enoyl-CoA hydratase / 3-hydroxybutyryl-CoA epimerase: fadB (MSIM_32650).
* (S)-3-Hydroxybutanoyl-CoA => Acetoacetyl-CoA. (S)-3-Hydroxybutanoyl-CoA + NAD+ <=> Acetoacetyl-CoA + NADH + H+ (R01975, EC 1.1.1.35). Catalysed by 3-hydroxyacyl-CoA dehydrogenase / enoyl-CoA hydratase / 3-hydroxybutyryl-CoA epimerase: fadB.
* Acetoacetyl-CoA => Acetyl-CoA. 2 Acetyl-CoA <=> CoA + Acetoacetyl-CoA (R00238, EC 2.3.1.9). Catalysed by acetyl-CoA C-acetyltransferase: MSIM_09550, fadA2 (MSIM_20240), ltp3 (MSIM_29540), MSIM_32640, MSIM_33260, MSIM_34750, fadA3 (MSIM_37090), fadA4 (MSIM_39890), MSIM_40210, MSIM_40460, MSIM_44400, MSIM_51280.
* 5-Hydroxykynurenamine => 4,6-Dihydroxyquinoline. 5-Hydroxykynurenamine + H2O + Oxygen <=> 4,6-Dihydroxyquinoline + Ammonia + Hydrogen peroxide + H2O (R04908, EC 1.4.3.4). Catalysed by monoamine oxidase: aofH, MSIM_37680.
* Serotonin => 5-Hydroxyindoleacetaldehyde. Serotonin + H2O + Oxygen <=> 5-Hydroxyindoleacetaldehyde + Ammonia + Hydrogen peroxide (R02908, EC 1.4.3.4). Catalysed by monoamine oxidase: aofH, MSIM_37680.
* 5-Hydroxyindoleacetaldehyde => 5-Hydroxyindoleacetate. 5-Hydroxyindoleacetaldehyde + NAD+ + H2O <=> 5-Hydroxyindoleacetate + H+ + NADH (R04903, EC 1.2.1.3). Catalysed by aldehyde dehydrogenase (NAD+): MSIM_10390, MSIM_20520, MSIM_21740, MSIM_22290, aldA_1, MSIM_35080, aldA_2, MSIM_37920, MSIM_38480, MSIM_40940, MSIM_43510.
* Tryptamine => Indole-3-acetaldehyde. Tryptamine + H2O + Oxygen <=> Indole-3-acetaldehyde + Ammonia + Hydrogen peroxide (R02173, EC 1.4.3.4). Catalysed by monoamine oxidase: aofH, MSIM_37680.
